A KEGG organism pathway
Organism: Octadecabacter sp. SW4 (Prokaryotes > Bacteria > Alphaproteobacteria > Octadecabacter)
Derived from the reference map by orthology, which does not show that the pathway is active here.

[Genes]
* rpoB (FTO60_01630): DNA-directed RNA polymerase subunit beta [K03043; EC 2.7.7.6]
* rpoC (FTO60_01635): DNA-directed RNA polymerase subunit beta' [K03046; EC 2.7.7.6]
* FTO60_01840: DNA-directed RNA polymerase subunit alpha [K03040; EC 2.7.7.6]
* FTO60_01270: DNA-directed RNA polymerase subunit omega [K03060; EC 2.7.7.6]

The pathway described above: RNA polymerase - Octadecabacter sp. SW4
KEGG pathway oct03020
Class: Genetic Information Processing > Transcription
